One subsystem of AGORA2 Achromobacter xylosoxidans ERR2221244, a genome-scale metabolic model of Achromobacter xylosoxidans ERR2221244, version 2.01: 298 reactions (part 2 of 2).

- Glycylleucine [periplasm] + H+ [periplasm] → Glycylleucine [cytosol] + H+ [cytosol]. Transport of Glycylleucine by the Apical Pept1 Amino Acid Transporters, periplasmatic, no gene assigned.
- Glycyl-L-methionine [extracellular space] ⇌ Glycyl-L-methionine [periplasm]. Glycyl-L-methionine diffusion extracellular to periplasm, no gene assigned.
- ATP [cytosol] + Glycyl-L-methionine [periplasm] + H2O [cytosol] → ADP [cytosol] + Glycyl-L-methionine [cytosol] + H+ [cytosol] + phosphate [cytosol]. Glycyl-L-methionine transport via ABC system, periplasmatic, no gene assigned.
- Glycylphenylalanine [extracellular space] ⇌ Glycylphenylalanine [periplasm]. Glycylphenylalanine diffusion extracellular to periplasm, no gene assigned.
- ATP [cytosol] + Glycylphenylalanine [periplasm] + H2O [cytosol] → ADP [cytosol] + Glycylphenylalanine [cytosol] + H+ [cytosol] + phosphate [cytosol]. Glycyl-L-phenylalanine transport via ABC system, periplasmatic, no gene assigned.
- Glycylproline [extracellular space] ⇌ Glycylproline [periplasm]. Glycylproline diffusion extracellular to periplasm, no gene assigned.
- ATP [cytosol] + Glycylproline [periplasm] + H2O [cytosol] → ADP [cytosol] + Glycylproline [cytosol] + H+ [cytosol] + phosphate [cytosol]. Glycyl-L-proline transport via ABC system, periplasmatic, no gene assigned.
- Glycyl-L-tyrosine [extracellular space] ⇌ Glycyl-L-tyrosine [periplasm]. Glycyl-L-tyrosine diffusion extracellular to periplasm, no gene assigned.
- ATP [cytosol] + Glycyl-L-tyrosine [periplasm] + H2O [cytosol] → ADP [cytosol] + Glycyl-L-tyrosine [cytosol] + H+ [cytosol] + phosphate [cytosol]. Glycyl-L-tyrosine transport via ABC system, periplasmatic, no gene assigned.
- H2O [extracellular space] ⇌ H2O [periplasm]. Water diffusion extracellular to periplasm, no gene assigned.
- H2O [periplasm] ⇌ H2O [cytosol]. H2O Transport via Diffusion, periplasmatic, no gene assigned.
- Hexadecanoate (n-C16:0) [extracellular space] ⇌ Hexadecanoate (n-C16:0) [periplasm]. Hexadecanoate (n-C16:0) diffusion extracellular to periplasm, no gene assigned.
- H+ [periplasm] + Hexadecanoate (n-C16:0) [periplasm] → H+ [cytosol] + Hexadecanoate (n-C16:0) [cytosol]. Hexadecanoate transport via proton symport, periplasmatic, no gene assigned.
- hexanesulfonate [extracellular space] ⇌ hexanesulfonate [periplasm]. hexanesulfonate diffusion extracellular to periplasm, no gene assigned.
- ATP [cytosol] + H2O [cytosol] + hexanesulfonate [periplasm] → ADP [cytosol] + H+ [cytosol] + hexanesulfonate [cytosol] + phosphate [cytosol]. hexanesulfonate transport via ABC system, periplasmatic, no gene assigned.
- ATP [cytosol] + H2O [cytosol] + Hg2+ [cytosol] → ADP [cytosol] + H+ [cytosol] + Hg2+ [periplasm] + phosphate [cytosol]. Mercury (Hg+2) ABC transporter, periplasmatic, no gene assigned.
- Hg2+ [extracellular space] ⇌ Hg2+ [periplasm]. Hg2+ diffusion extracellular to periplasm, no gene assigned.
- L-histidine [extracellular space] ⇌ L-histidine [periplasm]. L-histidine diffusion extracellular to periplasm, no gene assigned.
- H+ [periplasm] + L-histidine [periplasm] ⇌ H+ [cytosol] + L-histidine [cytosol]. L-histidine reversible transport via proton symport, periplasmatic, no gene assigned.
- Hypoxanthine [extracellular space] ⇌ Hypoxanthine [periplasm]. Hypoxanthine diffusion extracellular to periplasm, no gene assigned.
- Hypoxanthine [periplasm] ⇌ Hypoxanthine [cytosol]. Hypoxanthine Transport, periplasmatic, no gene assigned.
- H+ [extracellular space] ⇌ H+ [periplasm]. proton diffusion extracellular to periplasm, no gene assigned.
- L-isoleucine [extracellular space] ⇌ L-isoleucine [periplasm]. L-isoleucine diffusion extracellular to periplasm, no gene assigned.
- ATP [cytosol] + H2O [cytosol] + L-isoleucine [periplasm] → ADP [cytosol] + H+ [cytosol] + L-isoleucine [cytosol] + phosphate [cytosol]. L-isoleucine transport via ABC system, periplasmatic, no gene assigned.
- H+ [periplasm] + L-isoleucine [periplasm] ⇌ H+ [cytosol] + L-isoleucine [cytosol]. L-isoleucine reversible transport via proton symport, periplasmatic, no gene assigned.
- Isethionic acid [extracellular space] ⇌ Isethionic acid [periplasm]. Isethionic acid diffusion extracellular to periplasm, no gene assigned.
- ATP [cytosol] + H2O [cytosol] + Isethionic acid [periplasm] → ADP [cytosol] + H+ [cytosol] + Isethionic acid [cytosol] + phosphate [cytosol]. isethionate transport via ABC system, periplasmatic, no gene assigned.
- Isovalerate, 3-Methylbutanoate [extracellular space] ⇌ Isovalerate, 3-Methylbutanoate [periplasm]. Isovalerate, 3-Methylbutanoate diffusion extracellular to periplasm, no gene assigned.
- H+ [periplasm] + Isovalerate, 3-Methylbutanoate [periplasm] ⇌ H+ [cytosol] + Isovalerate, 3-Methylbutanoate [cytosol]. Isovalerate transport via proton symport, periplasmatic, no gene assigned.
- D-lactate [extracellular space] ⇌ D-lactate [periplasm]. D-lactate diffusion extracellular to periplasm, no gene assigned.
- H+ [periplasm] + D-lactate [periplasm] ⇌ H+ [cytosol] + D-lactate [cytosol]. D-Lactate Transport via Proton Symport, periplasmatic, no gene assigned.
- L-lactate [extracellular space] ⇌ L-lactate [periplasm]. L-lactate diffusion extracellular to periplasm, no gene assigned.
- H+ [periplasm] + L-lactate [periplasm] ⇌ H+ [cytosol] + L-lactate [cytosol]. L-Lactate Reversible Transport via Proton Symport, periplasmatic, no gene assigned.
- L-cysteate(1-) [extracellular space] ⇌ L-cysteate(1-) [periplasm]. L-cysteate(1-) diffusion extracellular to periplasm, no gene assigned.
- L-cysteate(1-) [periplasm] + ATP [cytosol] + H2O [cytosol] → L-cysteate(1-) [cytosol] + ADP [cytosol] + H+ [cytosol] + phosphate [cytosol]. L-cysteate transport via ABC system, periplasmatic, no gene assigned.
- L-leucine [extracellular space] ⇌ L-leucine [periplasm]. L-leucine diffusion extracellular to periplasm, no gene assigned.
- ATP [cytosol] + H2O [cytosol] + L-leucine [periplasm] → ADP [cytosol] + H+ [cytosol] + L-leucine [cytosol] + phosphate [cytosol]. L-leucine transport via ABC system, periplasmatic, no gene assigned.
- L-lysine [extracellular space] ⇌ L-lysine [periplasm]. L-lysine diffusion extracellular to periplasm, no gene assigned.
- H+ [periplasm] + L-lysine [periplasm] ⇌ H+ [cytosol] + L-lysine [cytosol]. L-lysine reversible transport via proton symport, periplasmatic, no gene assigned.
- H+ [periplasm] + L-lysine [cytosol] → H+ [cytosol] + L-lysine [periplasm]. L-lysine transport out via proton antiport (cytoplasm to extracellular), periplasmatic, no gene assigned.
- Maltose [extracellular space] ⇌ Maltose [periplasm]. Maltose diffusion extracellular to periplasm, no gene assigned.
- ATP [cytosol] + H2O [cytosol] + Maltose [periplasm] → ADP [cytosol] + H+ [cytosol] + Maltose [cytosol] + phosphate [cytosol]. maltose transport via ABC system, periplasmatic (EC 3.6.3.19), no gene assigned.
- Maltose [periplasm] + Phosphoenolpyruvate [cytosol] → Maltose 6-phosphate [cytosol] + Pyruvate [cytosol]. maltose transport via PEP:Pyr PTS, periplasmatic, no gene assigned.
- L-malate [extracellular space] ⇌ L-malate [periplasm]. (S)-malate(2-) diffusion extracellular to periplasm, no gene assigned.
- H+ [periplasm] + L-malate [periplasm] ⇌ H+ [cytosol] + L-malate [cytosol]. L-malate reversible transport via proton symport, periplasmatic, no gene assigned.
- D-Mannose [extracellular space] ⇌ D-Mannose [periplasm]. D-Mannose diffusion extracellular to periplasm, no gene assigned.
- D-Mannose [periplasm] + Phosphoenolpyruvate [cytosol] → D-Mannose 6-phosphate [cytosol] + Pyruvate [cytosol]. D-mannose transport via PEP:Pyr PTS, periplasmatic, no gene assigned.
- L-methionyl-L-alanine [extracellular space] ⇌ L-methionyl-L-alanine [periplasm]. L-methionyl-L-alanine diffusion extracellular to periplasm, no gene assigned.
- ATP [cytosol] + H2O [cytosol] + L-methionyl-L-alanine [periplasm] → ADP [cytosol] + H+ [cytosol] + L-methionyl-L-alanine [cytosol] + phosphate [cytosol]. L-methionyl-L-alanine transport via ABC system, periplasmatic, no gene assigned.
- L-methionine-R-sulfoxide [extracellular space] ⇌ L-methionine-R-sulfoxide [periplasm]. L-methionine-R-sulfoxide diffusion extracellular to periplasm, no gene assigned.
- ATP [cytosol] + H2O [cytosol] + L-methionine-R-sulfoxide [periplasm] → ADP [cytosol] + H+ [cytosol] + L-methionine-R-sulfoxide [cytosol] + phosphate [cytosol]. L-methionine R-oxide transport via ABC system, periplasmatic, no gene assigned.
- L-Methionine Sulfoxide [extracellular space] ⇌ L-Methionine Sulfoxide [periplasm]. L-Methionine Sulfoxide diffusion extracellular to periplasm, no gene assigned.
- ATP [cytosol] + H2O [cytosol] + L-Methionine Sulfoxide [periplasm] → ADP [cytosol] + H+ [cytosol] + L-Methionine Sulfoxide [cytosol] + phosphate [cytosol]. L-methionine S-oxide transport via ABC system, periplasmatic, no gene assigned.
- D-Methionine [extracellular space] ⇌ D-Methionine [periplasm]. D-Methionine diffusion extracellular to periplasm, no gene assigned.
- ATP [cytosol] + H2O [cytosol] + D-Methionine [periplasm] → ADP [cytosol] + H+ [cytosol] + D-Methionine [cytosol] + phosphate [cytosol]. D-methionine transport via ABC system, periplasmatic, no gene assigned.
- L-methionine [extracellular space] ⇌ L-methionine [periplasm]. L-methionine diffusion extracellular to periplasm, no gene assigned.
- ATP [cytosol] + H2O [cytosol] + L-methionine [periplasm] → ADP [cytosol] + H+ [cytosol] + L-methionine [cytosol] + phosphate [cytosol]. L-methionine transport via ABC system, periplasmatic, no gene assigned.
- magnesium [extracellular space] ⇌ magnesium [periplasm]. magnesium diffusion extracellular to periplasm, no gene assigned.
- ATP [cytosol] + H2O [cytosol] + magnesium [periplasm] → ADP [cytosol] + H+ [cytosol] + magnesium [cytosol] + phosphate [cytosol]. magnesium transport via ABC system, periplasmatic, no gene assigned.
- magnesium [cytosol] ⇌ magnesium [periplasm]. magnesium transport in/out via permease (no H+), periplasmatic, no gene assigned.
- Mn2+ [extracellular space] ⇌ Mn2+ [periplasm]. Mn2+ diffusion extracellular to periplasm, no gene assigned.
- H+ [periplasm] + Mn2+ [periplasm] → H+ [cytosol] + Mn2+ [cytosol]. manganese transport in via proton symport, periplasmatic, no gene assigned.
- D-Mannitol [extracellular space] ⇌ D-Mannitol [periplasm]. D-Mannitol diffusion extracellular to periplasm, no gene assigned.
- D-Mannitol [periplasm] + Phosphoenolpyruvate [cytosol] → D-Mannitol 1-phosphate [cytosol] + Pyruvate [cytosol]. mannitol transport via PEP:Pyr PTS, periplasmatic, no gene assigned.
- 3-(n-Morpholino)Propanesulfonic Acid [extracellular space] ⇌ 3-(n-Morpholino)Propanesulfonic Acid [periplasm]. 3-(n-Morpholino)Propanesulfonic Acid diffusion extracellular to periplasm, no gene assigned.
- ATP [cytosol] + H2O [cytosol] + 3-(n-Morpholino)Propanesulfonic Acid [periplasm] → ADP [cytosol] + H+ [cytosol] + 3-(n-Morpholino)Propanesulfonic Acid [cytosol] + phosphate [cytosol]. MOPS transport via ABC system, periplasmatic, no gene assigned.
- Menaquinone 7 [extracellular space] ⇌ Menaquinone 7 [periplasm]. Menaquinone 7 diffusion extracellular to periplasm, no gene assigned.
- Menaquinone 7 [periplasm] → Menaquinone 7 [cytosol]. Menaquinone secretion (menaquinone 7), periplasmatic, no gene assigned.
- methanesulfonate [extracellular space] ⇌ methanesulfonate [periplasm]. methanesulfonate diffusion extracellular to periplasm, no gene assigned.
- ATP [cytosol] + H2O [cytosol] + methanesulfonate [periplasm] → ADP [cytosol] + H+ [cytosol] + methanesulfonate [cytosol] + phosphate [cytosol]. methanesulfonate transport via ABC system (periplasm), periplasmatic, no gene assigned.
- Nitrous oxide [extracellular space] ⇌ Nitrous oxide [periplasm]. Nitrous oxide diffusion extracellular to periplasm, no gene assigned.
- Sodium [extracellular space] ⇌ Sodium [periplasm]. Sodium diffusion extracellular to periplasm, no gene assigned.
- H+ [periplasm] + Sodium [cytosol] ⇌ H+ [cytosol] + Sodium [periplasm]. Sodium Proton Antiporter (H:Na Is 1:1), periplasmatic, no gene assigned.
- Ammonium [periplasm] ⇌ Ammonium [cytosol]. Transport of Ammonium ion, periplasmatic, no gene assigned.
- Ammonium [extracellular space] ⇌ Ammonium [periplasm]. Ammonium diffusion extracellular to periplasm, no gene assigned.
- Nitrite [extracellular space] ⇌ Nitrite [periplasm]. Nitrite diffusion extracellular to periplasm, no gene assigned.
- H+ [periplasm] + Nitrite [periplasm] ⇌ H+ [cytosol] + Nitrite [cytosol]. nitrite transport in via proton symport, reversible, periplasmatic, no gene assigned.
- Nitrate [extracellular space] ⇌ Nitrate [periplasm]. Nitrate diffusion extracellular to periplasm, no gene assigned.
- ATP [cytosol] + H2O [cytosol] + Nitrate [periplasm] → ADP [cytosol] + H+ [cytosol] + Nitrate [cytosol] + phosphate [cytosol]. nitrate transport via ABC system, periplasmatic (EC 3.6.3.26), no gene assigned.
- H+ [periplasm] + Nitrate [periplasm] → H+ [cytosol] + Nitrate [cytosol]. nitrate transport in via proton symport, periplasmatic, no gene assigned.
- Nitric oxide [extracellular space] ⇌ Nitric oxide [periplasm]. Nitric oxide diffusion extracellular to periplasm, no gene assigned.
- O2 [periplasm] → O2 [cytosol]. O2 transport in via diffusion, periplasmatic, no gene assigned.
- O2 [extracellular space] ⇌ O2 [periplasm]. O2 diffusion extracellular to periplasm, no gene assigned.
- octadecanoate (n-C18:0) [extracellular space] ⇌ octadecanoate (n-C18:0) [periplasm]. octadecanoate (n-C18:0) diffusion extracellular to periplasm, no gene assigned.
- H+ [periplasm] + octadecanoate (n-C18:0) [periplasm] → H+ [cytosol] + octadecanoate (n-C18:0) [cytosol]. Octadecanoate transport via proton symport, periplasmatic, no gene assigned.
- oxalate(2-) [cytosol] → oxalate(2-) [periplasm]. Oxalate secretion by diffusion, periplasmatic, no gene assigned.
- oxalate(2-) [extracellular space] ⇌ oxalate(2-) [periplasm]. oxalate(2-) diffusion extracellular to periplasm, no gene assigned.
- phenylacetate [extracellular space] ⇌ phenylacetate [periplasm]. phenylacetate diffusion extracellular to periplasm, no gene assigned.
- H+ [periplasm] + phenylacetate [periplasm] ⇌ H+ [cytosol] + phenylacetate [cytosol]. phenylacetate transport in via proton symporter, periplasmatic, no gene assigned.
- Lead [extracellular space] ⇌ Lead [periplasm]. Lead diffusion extracellular to periplasm, no gene assigned.
- ATP [cytosol] + H2O [cytosol] + Lead [cytosol] → ADP [cytosol] + H+ [cytosol] + Lead [periplasm] + phosphate [cytosol]. Lead (Pb+2) ABC transporter, periplasmatic, no gene assigned.
- Protoheme [extracellular space] ⇌ Protoheme [periplasm]. Protoheme diffusion extracellular to periplasm, no gene assigned.
- ATP [cytosol] + H2O [cytosol] + Protoheme [periplasm] → ADP [cytosol] + H+ [cytosol] + Protoheme [cytosol] + phosphate [cytosol]. Heme transport via ABC system, periplasmatic, no gene assigned.
- L-phenylalanine [extracellular space] ⇌ L-phenylalanine [periplasm]. L-phenylalanine diffusion extracellular to periplasm, no gene assigned.
- H+ [periplasm] + L-phenylalanine [periplasm] ⇌ H+ [cytosol] + L-phenylalanine [cytosol]. L-phenylalanine reversible transport via proton symport, periplasmatic, no gene assigned.
- keto-phenylpyruvate [extracellular space] ⇌ keto-phenylpyruvate [periplasm]. keto-phenylpyruvate diffusion extracellular to periplasm, no gene assigned.
- H+ [periplasm] + keto-phenylpyruvate [periplasm] ⇌ H+ [cytosol] + keto-phenylpyruvate [cytosol]. Phenylpyruvate transport in via proton symport reversible, periplasmatic, no gene assigned.
- ATP [cytosol] + H2O [cytosol] + phosphate [periplasm] → ADP [cytosol] + H+ [cytosol] + 2 phosphate [cytosol]. phosphate transport via ABC system, periplasmatic, no gene assigned.
- H+ [periplasm] + phosphate [periplasm] → H+ [cytosol] + phosphate [cytosol]. PIt6b irreversible, periplasmatic, no gene assigned.
- 3 Sodium [periplasm] + phosphate [periplasm] → 3 Sodium [cytosol] + phosphate [cytosol]. PIt7ir, periplasmatic, no gene assigned.
- phosphate [extracellular space] ⇌ phosphate [periplasm]. hydrogenphosphate diffusion extracellular to periplasm, no gene assigned.
- H+ [cytosol] + Propionate [cytosol] ⇌ H+ [periplasm] + Propionate [periplasm]. Propionate transport via proton symport reversible, periplasmatic, no gene assigned.
- Propionate [extracellular space] ⇌ Propionate [periplasm]. propionate diffusion extracellular to periplasm, no gene assigned.
- H+ [cytosol] + Diphosphate [cytosol] → H+ [periplasm] + Diphosphate [periplasm]. Diphosphate export via proton symport, periplasmatic, no gene assigned.
- Diphosphate [extracellular space] ⇌ Diphosphate [periplasm]. Diphosphate diffusion extracellular to periplasm, no gene assigned.
- L-proline [extracellular space] ⇌ L-proline [periplasm]. L-proline diffusion extracellular to periplasm, no gene assigned.
- L-proline [periplasm] ⇌ L-proline [cytosol]. Transport of Proline via Pat4, periplasmatic, no gene assigned.
- ATP [cytosol] + H2O [cytosol] + L-proline [periplasm] → ADP [cytosol] + H+ [cytosol] + phosphate [cytosol] + L-proline [cytosol]. L-proline transport via ABC system, periplasmatic, no gene assigned.
- H+ [periplasm] + L-proline [periplasm] → H+ [cytosol] + L-proline [cytosol]. L proline transport in via proton symport, periplasmatic, no gene assigned.
- Putrescine [extracellular space] ⇌ Putrescine [periplasm]. Putrescine diffusion extracellular to periplasm, no gene assigned.
- ATP [cytosol] + H2O [cytosol] + Putrescine [periplasm] → ADP [cytosol] + H+ [cytosol] + phosphate [cytosol] + Putrescine [cytosol]. Putrescine-ABC transport, periplasmatic (EC 3.6.3.31), no gene assigned.
- D-ribose [extracellular space] ⇌ D-ribose [periplasm]. D-ribose diffusion extracellular to periplasm, no gene assigned.
- ATP [cytosol] + H2O [cytosol] + D-ribose [periplasm] → ADP [cytosol] + H+ [cytosol] + phosphate [cytosol] + D-ribose [cytosol]. D-ribose transport via ABC system, periplasmatic (EC 3.6.3.17), no gene assigned.
- ATP [cytosol] + H2O [cytosol] + D-ribose [cytosol] → ADP [cytosol] + H+ [cytosol] + phosphate [cytosol] + D-ribose [periplasm]. D-ribose transport out via ABC system, periplasmatic, no gene assigned.
- Salicin [extracellular space] ⇌ Salicin [periplasm]. Salicin diffusion extracellular to periplasm, no gene assigned.
- Phosphoenolpyruvate [cytosol] + Salicin [periplasm] → Pyruvate [cytosol] + Salicin 6-phosphate [cytosol]. salicin transport via PEP:Pyr PTS, periplasmatic, no gene assigned.
- D-glucitol [extracellular space] ⇌ D-glucitol [periplasm]. D-glucitol diffusion extracellular to periplasm, no gene assigned.
- Phosphoenolpyruvate [cytosol] + D-glucitol [periplasm] → Pyruvate [cytosol] + D-Sorbitol 6-phosphate [cytosol]. D sorbitol transport via PEPPyr PTS, periplasmatic, no gene assigned.
- L-serine [extracellular space] ⇌ L-serine [periplasm]. L-serine diffusion extracellular to periplasm, no gene assigned.
- H+ [periplasm] + L-serine [periplasm] ⇌ H+ [cytosol] + L-serine [cytosol]. L-serine reversible transport via proton symport, periplasmatic, no gene assigned.
- sulfate [extracellular space] ⇌ sulfate [periplasm]. sulfate diffusion extracellular to periplasm, no gene assigned.
- H+ [periplasm] + sulfate [periplasm] ⇌ H+ [cytosol] + sulfate [cytosol]. sulfate transport in via proton symport, periplasmatic, no gene assigned.
- ATP [cytosol] + H2O [cytosol] + sulfate [periplasm] → ADP [cytosol] + H+ [cytosol] + phosphate [cytosol] + sulfate [cytosol]. sulfate transport via ABC system, periplasmatic (EC 3.6.3.25), no gene assigned.
- Spermidine [extracellular space] ⇌ Spermidine [periplasm]. Spermidine diffusion extracellular to periplasm, no gene assigned.
- ATP [cytosol] + H2O [cytosol] + Spermidine [periplasm] → ADP [cytosol] + H+ [cytosol] + phosphate [cytosol] + Spermidine [cytosol]. spermidine transport via ABC system, periplasmatic (EC 3.6.3.31), no gene assigned.
- Succinate [extracellular space] ⇌ Succinate [periplasm]. Succinate diffusion extracellular to periplasm, no gene assigned.
- H+ [periplasm] + Succinate [periplasm] ⇌ H+ [cytosol] + Succinate [cytosol]. succinate transport via proton symport, periplasmatic, no gene assigned.
- Sucrose [extracellular space] ⇌ Sucrose [periplasm]. Sucrose diffusion extracellular to periplasm, no gene assigned.
- Phosphoenolpyruvate [cytosol] + Sucrose [periplasm] → Pyruvate [cytosol] + Sucrose 6-phosphate [cytosol]. sucrose transport via PEP:Pyr PTS, periplasmatic, no gene assigned.
- sulfoacetate [extracellular space] ⇌ sulfoacetate [periplasm]. sulfoacetate diffusion extracellular to periplasm, no gene assigned.
- ATP [cytosol] + H2O [cytosol] + sulfoacetate [periplasm] → ADP [cytosol] + H+ [cytosol] + phosphate [cytosol] + sulfoacetate [cytosol]. sulfoacetate transport via ABC system, periplasmatic, no gene assigned.
- Taurine [extracellular space] ⇌ Taurine [periplasm]. Taurine diffusion extracellular to periplasm, no gene assigned.
- ATP [cytosol] + H2O [cytosol] + Taurine [periplasm] → ADP [cytosol] + H+ [cytosol] + phosphate [cytosol] + Taurine [cytosol]. taurine transport via ABC system, periplasmatic (EC 3.6.3.36), no gene assigned.
- Thiamin [extracellular space] ⇌ Thiamin [periplasm]. Thiamin diffusion extracellular to periplasm, no gene assigned.
- H+ [cytosol] + Thiamin [periplasm] ⇌ H+ [periplasm] + Thiamin [cytosol]. Thiamine Transport in via Proton Antiport, periplasmatic, no gene assigned.
- Trimethylamine N-oxide [extracellular space] ⇌ Trimethylamine N-oxide [periplasm]. Trimethylamine N-oxide diffusion extracellular to periplasm, no gene assigned.
- trimethylamine [extracellular space] ⇌ trimethylamine [periplasm]. trimethylamine diffusion extracellular to periplasm, no gene assigned.
- Trehalose [extracellular space] ⇌ Trehalose [periplasm]. Trehalose diffusion extracellular to periplasm, no gene assigned.
- Phosphoenolpyruvate [cytosol] + Trehalose [periplasm] → Pyruvate [cytosol] + alpha,alpha-Trehalose 6-phosphate [cytosol]. trehalose transport via PEP:Pyr PTS, periplasmatic (EC 2.7.1.69), no gene assigned.
- thiosulfate(2-) [extracellular space] ⇌ thiosulfate(2-) [periplasm]. thiosulfate(2-) diffusion extracellular to periplasm, no gene assigned.
- ATP [cytosol] + H2O [cytosol] + thiosulfate(2-) [periplasm] → ADP [cytosol] + H+ [cytosol] + phosphate [cytosol] + thiosulfate(2-) [cytosol]. thiosulfate transport via ABC system, periplasmatic (EC 3.6.3.25), no gene assigned.
- tetradecanoate (n-C14:0) [extracellular space] ⇌ tetradecanoate (n-C14:0) [periplasm]. tetradecanoate (n-C14:0) diffusion extracellular to periplasm, no gene assigned.
- H+ [periplasm] + tetradecanoate (n-C14:0) [periplasm] → H+ [cytosol] + tetradecanoate (n-C14:0) [cytosol]. Tetradecanoate transport via proton symport, periplasmatic, no gene assigned.
- uracil [extracellular space] ⇌ uracil [periplasm]. uracil diffusion extracellular to periplasm, no gene assigned.
- H+ [periplasm] + uracil [periplasm] → H+ [cytosol] + uracil [cytosol]. uracil transport in via proton symport, periplasmatic, no gene assigned.
- L-valine [extracellular space] ⇌ L-valine [periplasm]. L-valine diffusion extracellular to periplasm, no gene assigned.
- ATP [cytosol] + H2O [cytosol] + L-valine [periplasm] → ADP [cytosol] + H+ [cytosol] + phosphate [cytosol] + L-valine [cytosol]. L-valine transport via ABC system, periplasmatic, no gene assigned.
- H+ [periplasm] + L-valine [periplasm] ⇌ H+ [cytosol] + L-valine [cytosol]. L-valine reversible transport via proton symport, periplasmatic, no gene assigned.
- Xanthine [extracellular space] ⇌ Xanthine [periplasm]. Xanthine diffusion extracellular to periplasm, no gene assigned.
- H+ [periplasm] + Xanthine [periplasm] → H+ [cytosol] + Xanthine [cytosol]. xanthine transport in via proton symport, periplasmatic, no gene assigned.
- aldehydo-D-xylose [extracellular space] ⇌ aldehydo-D-xylose [periplasm]. aldehydo-D-xylose diffusion extracellular to periplasm, no gene assigned.
- ATP [cytosol] + H2O [cytosol] + aldehydo-D-xylose [periplasm] → ADP [cytosol] + H+ [cytosol] + phosphate [cytosol] + aldehydo-D-xylose [cytosol]. D-xylose transport via ABC system, periplasmatic, no gene assigned.

Subsystem: Transport, periplasmatic